# Ubiquinone and other terpenoid-quinone biosynthesis - Streptomyces prasinus
KEGG pathway spra00130
Organism: Streptomyces prasinus (Prokaryotes > Bacteria > Actinomycetota > Streptomyces)
The steps and any description are KEGG's general ones. This genome's genes are matched to them by orthology.
Class: Metabolism > Metabolism of cofactors and vitamins

[Menaquinone biosynthesis, futalosine pathway (module M00930, complete in this genome)]
1. Chorismate => 3-[(1-Carboxyvinyl)oxy]benzoate. Chorismate <=> 3-[(1-Carboxyvinyl)oxy]benzoate + H2O (R10666, EC 4.2.1.151). Catalysed by chorismate dehydratase: CP972_20735.
2. 3-[(1-Carboxyvinyl)oxy]benzoate => 6-Amino-6-deoxyfutalosine. S-Adenosyl-L-methionine + 3-[(1-Carboxyvinyl)oxy]benzoate + H2O <=> 6-Amino-6-deoxyfutalosine + L-Methionine + HCO3- (R10667, EC 2.5.1.120). Catalysed by aminodeoxyfutalosine synthase: mqnE (CP972_20685).
3. 6-Amino-6-deoxyfutalosine => Futalosine. 6-Amino-6-deoxyfutalosine + H2O <=> Futalosine + Ammonia (R10695, EC 3.5.4.40). Catalysed by aminodeoxyfutalosine deaminase: CP972_25595.
4. Futalosine => Dehypoxanthine futalosine. Futalosine + H2O <=> Dehypoxanthine futalosine + Hypoxanthine (R08587, EC 3.2.2.26). Catalysed by futalosine hydrolase: CP972_16155.
5. Dehypoxanthine futalosine => Cyclic dehypoxanthine futalosine. Dehypoxanthine futalosine + S-Adenosyl-L-methionine <=> Cyclic dehypoxanthine futalosine + 5'-Deoxyadenosine + L-Methionine (R08588, EC 1.21.98.1). Catalysed by cyclic dehypoxanthinyl futalosine synthase: mqnC (CP972_20745).
6. Cyclic dehypoxanthine futalosine => 1,4-Dihydroxy-6-naphthoate. Cyclic dehypoxanthine futalosine <=> 1,4-Dihydroxy-6-naphthoate + Glycerone (R08589, EC 4.1.99.29). Catalysed by 5,8-dihydroxy-2-naphthoate synthase: CP972_16160.

[Further reactions]
4-Hydroxybenzoate + all-trans-Polyprenyl diphosphate => 4-Hydroxy-3-polyprenylbenzoate. all-trans-Polyprenyl diphosphate + 4-Hydroxybenzoate <=> 4-Hydroxy-3-polyprenylbenzoate + Diphosphate (R05000, EC 2.5.1.39). Catalysed by 4-hydroxybenzoate polyprenyltransferase: CP972_20665.
2-Methoxy-6-all-trans-polyprenyl-1,4-benzoquinol => 5-Methoxy-2-methyl-3-(all-trans-polyprenyl)benzene-1,4-diol. S-Adenosyl-L-methionine + 2-Methoxy-6-all-trans-polyprenyl-1,4-benzoquinol <=> S-Adenosyl-L-homocysteine + 5-Methoxy-2-methyl-3-(all-trans-polyprenyl)benzene-1,4-diol (R09737, EC 2.1.1.201). Catalysed by demethylmenaquinone methyltransferase / 2-methoxy-6-polyprenyl-1,4-benzoquinol methylase: CP972_20755.
Demethylmenaquinol => Menaquinol. Demethylmenaquinol + S-Adenosyl-L-methionine <=> Menaquinol + S-Adenosyl-L-homocysteine (R09736, EC 2.1.1.163). Catalysed by demethylmenaquinone methyltransferase / 2-methoxy-6-polyprenyl-1,4-benzoquinol methylase: CP972_20755.
4-Hydroxy-3-polyprenylbenzoate => 2-Polyprenylphenol. 2-Polyprenylphenol + CO2 <=> 4-Hydroxy-3-polyprenylbenzoate (R04985, EC 4.1.1.98). Catalysed by 4-hydroxy-3-polyprenylbenzoate decarboxylase: CP972_20655; flavin prenyltransferase: CP972_20675.
Phylloquinone => Phylloquinol. Phylloquinone + NADH + H+ <=> Phylloquinol + NAD+ (R03816, EC 1.6.5.2). Catalysed by NAD(P)H dehydrogenase (quinone): CP972_16745, CP972_20955.
Menaquinone => Menaquinol. Menaquinone + H+ + NADH <=> Menaquinol + NAD+ (R02964, EC 1.6.5.2). Catalysed by NAD(P)H dehydrogenase (quinone): CP972_16745, CP972_20955.
3-(4-Hydroxyphenyl)pyruvate => Homogentisate. 3-(4-Hydroxyphenyl)pyruvate + Oxygen <=> Homogentisate + CO2 (R02521, EC 1.13.11.27). Catalysed by 4-hydroxyphenylpyruvate dioxygenase: hppD (CP972_13990).
2-Polyprenyl-6-methoxy-1,4-benzoquinone + S-Adenosyl-L-methionine <=> 2-Polyprenyl-3-methyl-6-methoxy-1,4-benzoquinone + S-Adenosyl-L-homocysteine (R08774). Catalysed by demethylmenaquinone methyltransferase / 2-methoxy-6-polyprenyl-1,4-benzoquinol methylase: CP972_20755.

[Modules complete in this genome]
Menaquinone biosynthesis, futalosine pathway (M00930)
